UTP and CTP dephosphorylation II in Chordaria linearis
Subsystem of phaeogem Chordaria linearis, a genome-scale metabolic model of Chordaria linearis. It holds 3 reactions and 6 genes.

- ATP + UTP + L-glutamine + H2O → 2 H+ + ADP + phosphate + CTP + L-glutamate in the cytosol. UTP:ammonia ligase(ADP-forming), encoded by (C_linearis_contig73_14971_1) or (C_linearis_contig151_3429_1) or (C_linearis_contig72_14910_1) or (C_linearis_contig13_2231_1) or (C_linearis_contig151_3429_1 and C_linearis_contig14_2962_1).
- 2 H2O + CTP → 2 H+ + 2 phosphate + CMP in the cytosol. ATP diphosphohydrolase (phosphate-forming), encoded by C_linearis_contig17_3873_1.
- 2 H2O + UTP → 2 H+ + 2 phosphate + UMP in the cytosol. UTP diphosphohydrolase, encoded by C_linearis_contig17_3873_1.